A KEGG organism pathway
Organism: Boseongicola sp. MH-Pat-all_autometa_1-3 (Prokaryotes > Bacteria > Alphaproteobacteria > Boseongicola)
Derived from the reference map by orthology, which does not show that the pathway is active here.
Only part of this genome's gene assignments is listed here.

## Reactions
(2S,4S)-4-Hydroxy-2,3,4,5-tetrahydrodipicolinate => 2,3,4,5-Tetrahydrodipicolinate. 2,3,4,5-Tetrahydrodipicolinate + NAD+ + H2O <=> (2S,4S)-4-Hydroxy-2,3,4,5-tetrahydrodipicolinate + NADH + H+ (R04198, EC 1.17.1.8). Catalysed by 4-hydroxy-tetrahydrodipicolinate reductase: GKR98_07585.
(2S,4S)-4-Hydroxy-2,3,4,5-tetrahydrodipicolinate => 2,3,4,5-Tetrahydrodipicolinate. 2,3,4,5-Tetrahydrodipicolinate + NADP+ + H2O <=> (2S,4S)-4-Hydroxy-2,3,4,5-tetrahydrodipicolinate + NADPH + H+ (R04199, EC 1.17.1.8). Catalysed by 4-hydroxy-tetrahydrodipicolinate reductase: GKR98_07585.
meso-2,6-Diaminoheptanedioate => L-Lysine. meso-2,6-Diaminoheptanedioate <=> L-Lysine + CO2 (R00451, EC 4.1.1.20). Catalysed by diaminopimelate decarboxylase: lysA (GKR98_15910).
2,3,4,5-Tetrahydrodipicolinate => N-Succinyl-2-L-amino-6-oxoheptanedioate. Succinyl-CoA + 2,3,4,5-Tetrahydrodipicolinate + H2O <=> CoA + N-Succinyl-2-L-amino-6-oxoheptanedioate (R04365, EC 2.3.1.117). Catalysed by 2,3,4,5-tetrahydropyridine-2,6-dicarboxylate N-succinyltransferase: dapD (GKR98_11375).
meso-2,6-Diaminoheptanedioate => UDP-N-acetylmuramoyl-L-alanyl-gamma-D-glutamyl-meso-2,6-diaminopimelate. ATP + UDP-N-acetylmuramoyl-L-alanyl-D-glutamate + meso-2,6-Diaminoheptanedioate <=> ADP + Orthophosphate + UDP-N-acetylmuramoyl-L-alanyl-gamma-D-glutamyl-meso-2,6-diaminopimelate (R02788, EC 6.3.2.13). Catalysed by UDP-N-acetylmuramoyl-L-alanyl-D-glutamate--2,6-diaminopimelate ligase: GKR98_02865.
UDP-N-acetylmuramoyl-L-alanyl-gamma-D-glutamyl-meso-2,6-diaminopimelate => UDP-N-acetylmuramoyl-L-alanyl-D-glutamyl-6-carboxy-L-lysyl-D-alanyl-D-alanine. ATP + UDP-N-acetylmuramoyl-L-alanyl-gamma-D-glutamyl-meso-2,6-diaminopimelate + D-Alanyl-D-alanine <=> ADP + Orthophosphate + UDP-N-acetylmuramoyl-L-alanyl-D-glutamyl-6-carboxy-L-lysyl-D-alanyl-D-alanine (R04617, EC 6.3.2.10). Catalysed by UDP-N-acetylmuramoyl-tripeptide--D-alanyl-D-alanine ligase: murF (GKR98_02870).

The pathway described above: Lysine biosynthesis - Boseongicola sp. MH-Pat-all_autometa_1-3
KEGG pathway bosg00300
Class: Metabolism > Amino acid metabolism

## Modules complete in this genome
Lysine biosynthesis, succinyl-DAP pathway, aspartate => lysine (M00016)
